AGORA2 Lactobacillus amylovorus 30SC: Tryptophan metabolism
Organism: Lactobacillus amylovorus 30SC
6 reactions and 6 genes.
Reactions are grouped by the subsystem they have in other AGORA2 strains.

1. 5-Hydroxy-L-Tryptophan Decarboxy-Lyase (5HLTDL), EC 4.1.1.28
   5-hydroxy-L-tryptophan + H+ -> CO2 + Serotonin  (cytoplasm)
   Genes: WP_013641964.1 or LAC30SC_RS05805

2. 5-Hydroxykynurenamine Decarboxy-Lyase (5HXKYNDCL), EC 4.1.1.28
   5-hydroxykynurenine + H+ -> 5-Hydroxykynurenamine + CO2  (cytoplasm)
   Genes: LAC30SC_RS05805 or WP_013641964.1

3. Acetyl Coenzyme A C-Acetyltransferase (ACACT1r), EC 2.3.1.9
   2 Acetyl-CoA <-> Acetoacetyl-CoA + CoA  (cytoplasm)
   Genes: LAC30SC_RS03315 or WP_013641640.1 or LAC30SC_RS03315

4. 5-(2-Formylethyl)-4,6-dihydroxypicolinate: NADP+ Oxidoreductase (FEDHPNTOR)
   5-(beta-Formylethyl)-4,6-dihydroxypicolinate + H2O + NADP+ <-> 5-(beta-Carboxyethyl)-4,6-dihydroxypicolinate + 2 H+ + NADPH  (cytoplasm)
   Genes: WP_013641764.1 or LAC30SC_RS04430

5. 5-(2-Formylethyl)-4,6-dihydroxypicolinate: NAD+ Oxidoreductase (FEDHPOR)
   5-(beta-Formylethyl)-4,6-dihydroxypicolinate + H2O + NAD+ <-> 5-(beta-Carboxyethyl)-4,6-dihydroxypicolinate + 2 H+ + NADH  (cytoplasm)
   Genes: LAC30SC_RS04430 or WP_013641764.1

6. L-Tryptophan Decarboxy-Lyase (LTDCL), EC 4.1.1.28
   H+ + L-tryptophan -> CO2 + Tryptamine  (cytoplasm)
   Genes: LAC30SC_RS05805 or WP_013641964.1

Genes: WP_013641964.1, LAC30SC_RS05805, LAC30SC_RS03315, WP_013641640.1, WP_013641764.1, LAC30SC_RS04430